Menaquinone biosynthesis in Fimbriiglobus ruber

Class: Quinol/quinone metabolism. Proteins placed by automatic annotation (unreviewed entries).

Sub-pathway: menaquinol from 1,4-dihydroxy-2-naphthoate
Step 2 of 2: demethylmenaquinone methyltransferase (EC 2.1.1.163). Genes: menG (FRUB_10553, A0A225CZ96)
  a 2-demethylmenaquinol + S-adenosyl-L-methionine = a menaquinol + S-adenosyl-L-homocysteine + H(+) [RHEA:42640]

Not placed at a step:
Member: aminodeoxyfutalosine synthase (EC 2.5.1.120). Genes: mqnE (FRUB_02544, A0A225E2P9)
  3-[(1-carboxyvinyl)-oxy]benzoate + S-adenosyl-L-methionine + H2O = 6-amino-6-deoxyfutalosine + hydrogencarbonate + L-methionine + H(+) [RHEA:33075]
Member: cyclic dehypoxanthinyl futalosine synthase (EC 1.21.98.1). Genes: mqnC (FRUB_00738, A0A225ECH7)
  dehypoxanthine futalosine + S-adenosyl-L-methionine = cyclic dehypoxanthinylfutalosinate + 5'-deoxyadenosine + L-methionine + H(+) [RHEA:33083]
Member: 5,8-dihydroxy-2-naphthoate synthase (EC 4.1.99.29). Genes: mqnD (FRUB_05426, A0A225DWD1)
  cyclic dehypoxanthinylfutalosinate = 1,4-dihydroxy-6-naphthoate + dihydroxyacetone [RHEA:33087]
Member: chorismate dehydratase (EC 4.2.1.151). Genes: mqnA (FRUB_00737, A0A225E8D9)
  chorismate = 3-[(1-carboxyvinyl)-oxy]benzoate + H2O [RHEA:40051]
Other members. Genes: FRUB_03301 (A0A225DQN3)
